EMBL GEMs Lactobacillus ozensis DSM 23829 JCM 17196: Amino acids and related molecules
Organism: Lactobacillus ozensis DSM 23829 JCM 17196
8 reactions and 5 genes.
The model file names no subsystems; reactions are grouped by the subsystem or pathway that their identifiers have in BiGG, VMH, KEGG or MetaCyc, so a group may be only a fragment of its pathway.

- Acetyl-CoA + H2O + 2,3,4,5-Tetrahydrodipicolinate => CoA + N Acetyl L 2 amino 6 oxopimelate in the cytosol. Tetrahydrodipicolinate acetyltransferase (EC 2.3.1.-, 2.3.1.89), encoded by WP_056965511.1.
- L-Glutamate + N Acetyl L 2 amino 6 oxopimelate => 2-Oxoglutarate + N6 Acetyl LL 2 6 diaminopimelate in the cytosol. Acetyl L L diaminopimelate aminotransferase, encoded by WP_056965510.1.
- H2O + N6 Acetyl LL 2 6 diaminopimelate <=> LL-2,6-Diaminoheptanedioate + Acetate in the cytosol. N6 acetyl LL 2 6 diaminoheptanedioate amidohydrolase, encoded by WP_054657293.1.
- H2O + S-Ribosyl-L-homocysteine => L-Homocysteine + D-Ribose in the cytosol. 5 deoxyribos 5 ylhomocysteinase (EC 4.4.1.21), no gene assigned.
- Reduced thioredoxin + L methionine R oxide => H2O + L-Methionine + Oxidized thioredoxin in the cytosol. L methionine R oxide reductase  trdrd, encoded by WP_056966914.1.
- Hydrogen peroxide + L-Methionine => H2O + L methionine R oxide in the cytosol. L methionine R oxide  H2O2, encoded by WP_056966914.1.
- Hydrogen peroxide + L-Methionine => H2O + L Methionine S oxide in the cytosol. L methionine S oxide reductase  H2O2, encoded by WP_056966916.1.
- Reduced thioredoxin + L Methionine S oxide => H2O + L-Methionine + Oxidized thioredoxin in the cytosol. L methionine S oxide reductase  trdrd (EC 1.8.4.13, 1.8.4.14), encoded by WP_056966916.1.

Genes: WP_054657293.1, WP_056965511.1, WP_056965510.1, WP_056966914.1, WP_056966916.1